# Lipid metabolism > fatty acid biosynthesis > citrate shuttle > cytosolic NAD-dependent malate dehydrogenase

Organism: Selaginella moellendorffii
Source: MapMan bin assignment (PLAZA 5.0)

Genes assigned to this bin (1):
- SMO329G0018

Identifier: 5.1.1.3
Parent bin: Lipid metabolism > fatty acid biosynthesis > citrate shuttle
